Lysine biosynthesis - Pectobacterium aroidearum
KEGG pathway pari00300
Organism: Pectobacterium aroidearum (Prokaryotes > Bacteria > Enterobacteria > Pectobacterium)
The steps and any description are KEGG's general ones. This genome's genes are matched to them by orthology.
Class: Metabolism > Amino acid metabolism

Lysine biosynthesis, succinyl-DAP pathway, aspartate => lysine (module M00016, complete in this genome)
1. L-Aspartate => 4-Phospho-L-aspartate. ATP + L-Aspartate <=> ADP + 4-Phospho-L-aspartate (R00480, EC 2.7.2.4). Catalysed by aspartate kinase: lysC (I2D83_02550); bifunctional aspartokinase / homoserine dehydrogenase 1: thrA (I2D83_03465); bifunctional aspartokinase / homoserine dehydrogenase 2: I2D83_00950.
2. 4-Phospho-L-aspartate => L-Aspartate 4-semialdehyde. L-Aspartate 4-semialdehyde + Orthophosphate + NADP+ <=> 4-Phospho-L-aspartate + NADPH + H+ (R02291, EC 1.2.1.11). Catalysed by aspartate-semialdehyde dehydrogenase: asd (I2D83_01600).
3. L-Aspartate 4-semialdehyde => (2S,4S)-4-Hydroxy-2,3,4,5-tetrahydrodipicolinate. L-Aspartate 4-semialdehyde + Pyruvate <=> (2S,4S)-4-Hydroxy-2,3,4,5-tetrahydrodipicolinate + H2O (R10147, EC 4.3.3.7). Catalysed by 4-hydroxy-tetrahydrodipicolinate synthase: I2D83_00080, I2D83_04130, dapA (I2D83_16290).
4. (2S,4S)-4-Hydroxy-2,3,4,5-tetrahydrodipicolinate => 2,3,4,5-Tetrahydrodipicolinate. 2,3,4,5-Tetrahydrodipicolinate + NAD+ + H2O <=> (2S,4S)-4-Hydroxy-2,3,4,5-tetrahydrodipicolinate + NADH + H+ (R04198, EC 1.17.1.8). Catalysed by 4-hydroxy-tetrahydrodipicolinate reductase: dapB (I2D83_03560). Alternatively: 2,3,4,5-Tetrahydrodipicolinate + NADP+ + H2O <=> (2S,4S)-4-Hydroxy-2,3,4,5-tetrahydrodipicolinate + NADPH + H+ (R04199, EC 1.17.1.8). Catalysed by 4-hydroxy-tetrahydrodipicolinate reductase: dapB.
5. 2,3,4,5-Tetrahydrodipicolinate => N-Succinyl-2-L-amino-6-oxoheptanedioate. Succinyl-CoA + 2,3,4,5-Tetrahydrodipicolinate + H2O <=> CoA + N-Succinyl-2-L-amino-6-oxoheptanedioate (R04365, EC 2.3.1.117). Catalysed by 2,3,4,5-tetrahydropyridine-2,6-dicarboxylate N-succinyltransferase: dapD (I2D83_17270).
6. N-Succinyl-2-L-amino-6-oxoheptanedioate <=> N-Succinyl-LL-2,6-diaminoheptanedioate. N-Succinyl-LL-2,6-diaminoheptanedioate + 2-Oxoglutarate <=> N-Succinyl-2-L-amino-6-oxoheptanedioate + L-Glutamate (R04475, EC 2.6.1.17). Catalysed by acetylornithine/N-succinyldiaminopimelate aminotransferase: I2D83_02095.
7. N-Succinyl-LL-2,6-diaminoheptanedioate => LL-2,6-Diaminoheptanedioate. N-Succinyl-LL-2,6-diaminoheptanedioate + H2O <=> Succinate + LL-2,6-Diaminoheptanedioate (R02734, EC 3.5.1.18). Catalysed by succinyl-diaminopimelate desuccinylase: dapE (I2D83_16205).
8. LL-2,6-Diaminoheptanedioate <=> meso-2,6-Diaminoheptanedioate (R02735, EC 5.1.1.7). Catalysed by diaminopimelate epimerase: dapF (I2D83_01420).
9. meso-2,6-Diaminoheptanedioate => L-Lysine. meso-2,6-Diaminoheptanedioate <=> L-Lysine + CO2 (R00451, EC 4.1.1.20). Catalysed by diaminopimelate decarboxylase: I2D83_01850, lysA (I2D83_04635).

Further reactions
* meso-2,6-Diaminoheptanedioate => UDP-N-acetylmuramoyl-L-alanyl-gamma-D-glutamyl-meso-2,6-diaminopimelate. ATP + UDP-N-acetylmuramoyl-L-alanyl-D-glutamate + meso-2,6-Diaminoheptanedioate <=> ADP + Orthophosphate + UDP-N-acetylmuramoyl-L-alanyl-gamma-D-glutamyl-meso-2,6-diaminopimelate (R02788, EC 6.3.2.13). Catalysed by UDP-N-acetylmuramoyl-L-alanyl-D-glutamate--2,6-diaminopimelate ligase: murE (I2D83_03830).
* UDP-N-acetylmuramoyl-L-alanyl-gamma-D-glutamyl-meso-2,6-diaminopimelate => UDP-N-acetylmuramoyl-L-alanyl-D-glutamyl-6-carboxy-L-lysyl-D-alanyl-D-alanine. ATP + UDP-N-acetylmuramoyl-L-alanyl-gamma-D-glutamyl-meso-2,6-diaminopimelate + D-Alanyl-D-alanine <=> ADP + Orthophosphate + UDP-N-acetylmuramoyl-L-alanyl-D-glutamyl-6-carboxy-L-lysyl-D-alanyl-D-alanine (R04617, EC 6.3.2.10). Catalysed by UDP-N-acetylmuramoyl-tripeptide--D-alanyl-D-alanine ligase: murF (I2D83_03835).
* L-Homoserine <=> L-Aspartate 4-semialdehyde. L-Homoserine + NAD+ <=> L-Aspartate 4-semialdehyde + NADH + H+ (R01773, EC 1.1.1.3). Catalysed by bifunctional aspartokinase / homoserine dehydrogenase 1: thrA; bifunctional aspartokinase / homoserine dehydrogenase 2: I2D83_00950.
* L-Homoserine <=> L-Aspartate 4-semialdehyde. L-Homoserine + NADP+ <=> L-Aspartate 4-semialdehyde + NADPH + H+ (R01775, EC 1.1.1.3). Catalysed by bifunctional aspartokinase / homoserine dehydrogenase 1: thrA; bifunctional aspartokinase / homoserine dehydrogenase 2: I2D83_00950.

Modules complete in this genome
* Lysine biosynthesis, succinyl-DAP pathway, aspartate => lysine (M00016)
